Organism: Mus musculus (translated from human by orthology)

Regulation collected from pathway and interaction resources:
- Foxp3 (Forkhead box protein P3) regulates transcription of [this gene product] [HTRIdb; PMID 20554955]
- Binding partners, no direction known: Ext2 [HPRD, Lit-BM-17; PMID 10545594]

Target: Galnt5
Identifier: Q8C102
Protein name: Polypeptide N-acetylgalactosaminyltransferase 5